A KEGG organism pathway
Organism: Weeksella virosa (Prokaryotes > Bacteria > Bacteroidota > Weeksella)
Projected from a reference pathway through KEGG orthologs, so not all of it need apply to this organism.

Reaction sequence 1 (genes listed for only part of it)
1) GTP => Formamidopyrimidine nucleoside triphosphate. GTP + H2O <=> Formamidopyrimidine nucleoside triphosphate (R00428, EC 3.5.4.16). Catalysed by GTP cyclohydrolase IA: Weevi_1190.
2) Formamidopyrimidine nucleoside triphosphate => 2,5-Diaminopyrimidine nucleoside triphosphate. Formamidopyrimidine nucleoside triphosphate + H2O <=> 2,5-Diaminopyrimidine nucleoside triphosphate + Formate (R05046, EC 3.5.4.16). Catalysed by GTP cyclohydrolase IA: Weevi_1190.
3) 2,5-Diaminopyrimidine nucleoside triphosphate <=> 2,5-Diamino-6-(5'-triphosphoryl-3',4'-trihydroxy-2'-oxopentyl)-amino-4-oxopyrimidine (R05048, EC 3.5.4.16). Catalysed by GTP cyclohydrolase IA: Weevi_1190.
4) 2,5-Diamino-6-(5'-triphosphoryl-3',4'-trihydroxy-2'-oxopentyl)-amino-4-oxopyrimidine => 7,8-Dihydroneopterin 3'-triphosphate. 7,8-Dihydroneopterin 3'-triphosphate + H2O <=> 2,5-Diamino-6-(5'-triphosphoryl-3',4'-trihydroxy-2'-oxopentyl)-amino-4-oxopyrimidine (R04639, EC 3.5.4.16). Catalysed by GTP cyclohydrolase IA: Weevi_1190.
5) 7,8-Dihydroneopterin 3'-triphosphate => Dihydroneopterin phosphate. Reaction R04638. No gene is listed for this step.
6) Dihydroneopterin phosphate => 7,8-Dihydroneopterin. Reaction R04621. No gene is listed for this step.
7) 7,8-Dihydroneopterin => 6-(Hydroxymethyl)-7,8-dihydropterin. 7,8-Dihydroneopterin <=> Glycolaldehyde + 6-(Hydroxymethyl)-7,8-dihydropterin (R03504, EC 4.1.2.25). Catalysed by 7,8-dihydroneopterin aldolase/epimerase/oxygenase: Weevi_1088.
8) 6-(Hydroxymethyl)-7,8-dihydropterin => 6-Hydroxymethyl-7,8-dihydropterin diphosphate. ATP + 6-(Hydroxymethyl)-7,8-dihydropterin <=> AMP + 6-Hydroxymethyl-7,8-dihydropterin diphosphate (R03503, EC 2.7.6.3). Catalysed by 2-amino-4-hydroxy-6-hydroxymethyldihydropteridine diphosphokinase: Weevi_1465.
9) From the product of step 7: 6-(Hydroxymethyl)-7,8-dihydropterin => Dihydropteroate. 6-(Hydroxymethyl)-7,8-dihydropterin + 4-Aminobenzoate <=> Dihydropteroate + H2O (R03066, EC 2.5.1.15). Catalysed by dihydropteroate synthase: Weevi_1503.
10) From the product of step 8: 6-Hydroxymethyl-7,8-dihydropterin diphosphate => Dihydropteroate. 6-Hydroxymethyl-7,8-dihydropterin diphosphate + 4-Aminobenzoate <=> Diphosphate + Dihydropteroate (R03067, EC 2.5.1.15). Catalysed by dihydropteroate synthase: Weevi_1503.
11) Dihydropteroate => Dihydrofolate. ATP + Dihydropteroate + L-Glutamate <=> ADP + Orthophosphate + Dihydrofolate (R02237, EC 6.3.2.12, 6.3.2.17). Catalysed by dihydrofolate synthase / folylpolyglutamate synthase: Weevi_1305.
12) Dihydrofolate <=> Tetrahydrofolate. Tetrahydrofolate + NAD+ <=> Dihydrofolate + NADH + H+ (R00936, EC 1.5.1.3). Catalysed by dihydrofolate reductase: Weevi_0641. Alternatively: Tetrahydrofolate + NADP+ <=> Dihydrofolate + NADPH + H+ (R00939, EC 1.5.1.3). Catalysed by dihydrofolate reductase: Weevi_0641.

Reaction sequence 2 (genes listed for only part of it)
1) GTP => Formamidopyrimidine nucleoside triphosphate. Reaction R00428 (Weevi_1190), as in step 1 of reaction sequence 1.
2) Formamidopyrimidine nucleoside triphosphate => 2,5-Diaminopyrimidine nucleoside triphosphate. Reaction R05046 (Weevi_1190), as in step 2 of reaction sequence 1.
3) 2,5-Diaminopyrimidine nucleoside triphosphate => 2,5-Diamino-6-(5'-triphosphoryl-3',4'-trihydroxy-2'-oxopentyl)-amino-4-oxopyrimidine. Reaction R05048 (Weevi_1190), as in step 3 of reaction sequence 1.
4) 2,5-Diamino-6-(5'-triphosphoryl-3',4'-trihydroxy-2'-oxopentyl)-amino-4-oxopyrimidine => 7,8-Dihydroneopterin 3'-triphosphate. Reaction R04639 (Weevi_1190), as in step 4 of reaction sequence 1.
5) 7,8-Dihydroneopterin 3'-triphosphate => 6-Carboxy-5,6,7,8-tetrahydropterin. 7,8-Dihydroneopterin 3'-triphosphate + H2O <=> 6-Carboxy-5,6,7,8-tetrahydropterin + Acetaldehyde + Triphosphate (R09959, EC 4.1.2.50). Catalysed by 6-pyruvoyltetrahydropterin/6-carboxytetrahydropterin synthase: Weevi_0531, Weevi_0989.
6) 6-Carboxy-5,6,7,8-tetrahydropterin => 7-Carboxy-7-carbaguanine. 6-Carboxy-5,6,7,8-tetrahydropterin <=> 7-Carboxy-7-carbaguanine + Ammonia (R10002, EC 4.3.99.3). Catalysed by 7-carboxy-7-deazaguanine synthase: Weevi_1059.
7) 7-Carboxy-7-carbaguanine => 7-Cyano-7-carbaguanine. Reaction R09978. No gene is listed for this step.
8) 7-Cyano-7-carbaguanine => 7-Aminomethyl-7-carbaguanine. Reaction R07605. No gene is listed for this step.

Further reactions
* GTP => 2,5-Diamino-6-(5-phospho-D-ribosylamino)pyrimidin-4(3H)-one. GTP + 4 H2O <=> Formate + 2,5-Diamino-6-(5-phospho-D-ribosylamino)pyrimidin-4(3H)-one + 2 Orthophosphate (R00425, EC 3.5.4.25). Catalysed by 3,4-dihydroxy 2-butanone 4-phosphate synthase / GTP cyclohydrolase II: Weevi_0761.
* 7,8-Dihydroneopterin 3'-triphosphate => 6-Pyruvoyltetrahydropterin. 7,8-Dihydroneopterin 3'-triphosphate <=> 6-Pyruvoyltetrahydropterin + Triphosphate (R04286, EC 4.2.3.12). Catalysed by 6-pyruvoyltetrahydropterin/6-carboxytetrahydropterin synthase: Weevi_0531, Weevi_0989.
* 7,8-Dihydroneopterin => 7,8-Dihydroxanthopterin. 7,8-Dihydroneopterin + Oxygen <=> 7,8-Dihydroxanthopterin + Formate + Glycolaldehyde (R11037, EC 1.13.11.81). Catalysed by 7,8-dihydroneopterin aldolase/epimerase/oxygenase: Weevi_1088.
* 7,8-Dihydroneopterin <=> 7,8-Dihydromonapterin (R11073, EC 5.1.99.8). Catalysed by 7,8-dihydroneopterin aldolase/epimerase/oxygenase: Weevi_1088.
* Dihydrofolate <=> Folate. Dihydrofolate + NAD+ <=> Folate + NADH + H+ (R02235, EC 1.5.1.3). Catalysed by dihydrofolate reductase: Weevi_0641.
* Folate => Tetrahydrofolate. Tetrahydrofolate + 2 NAD+ <=> Folate + 2 NADH + 2 H+ (R00937, EC 1.5.1.3). Catalysed by dihydrofolate reductase: Weevi_0641.
* Tetrahydrofolate <=> THF-L-glutamate. ATP + Tetrahydrofolate + L-Glutamate <=> ADP + Orthophosphate + THF-L-glutamate (R00942, EC 6.3.2.17). Catalysed by dihydrofolate synthase / folylpolyglutamate synthase: Weevi_1305.
* Folate => Tetrahydrofolate. Tetrahydrofolate + 2 NADP+ <=> Folate + 2 NADPH + 2 H+ (R00940, EC 1.5.1.3). Catalysed by dihydrofolate reductase: Weevi_0641.
* Dihydrofolate <=> Folate. Dihydrofolate + NADP+ <=> Folate + NADPH + H+ (R02236, EC 1.5.1.3). Catalysed by dihydrofolate reductase: Weevi_0641.
* Tetrahydrobiopterin => 4a-Hydroxytetrahydrobiopterin. L-Phenylalanine + Tetrahydrobiopterin + Oxygen <=> L-Tyrosine + 4a-Hydroxytetrahydrobiopterin (R07211, EC 1.14.16.1). Catalysed by phenylalanine-4-hydroxylase: Weevi_1706.
* 7,8-Dihydrobiopterin => Tetrahydrobiopterin. Tetrahydrobiopterin + NADP+ <=> 7,8-Dihydrobiopterin + NADPH + H+ (R11765, EC 1.5.1.3). Catalysed by dihydrofolate reductase: Weevi_0641.
* Chorismate => 4-Amino-4-deoxychorismate. Chorismate + L-Glutamine <=> 4-Amino-4-deoxychorismate + L-Glutamate (R01716, EC 2.6.1.85). Catalysed by para-aminobenzoate synthetase component I: Weevi_1129.
* 4-Amino-4-deoxychorismate => 4-Aminobenzoate. 4-Amino-4-deoxychorismate <=> 4-Aminobenzoate + Pyruvate (R05553, EC 4.1.3.38). Catalysed by 4-amino-4-deoxychorismate lyase: Weevi_1128.
* THF-polyglutamate <=> THF-polyglutamate. ATP + THF-polyglutamate(n) + L-Glutamate <=> ADP + Orthophosphate + THF-polyglutamate(n+1) (R04241, EC 6.3.2.17). Catalysed by dihydrofolate synthase / folylpolyglutamate synthase: Weevi_1305.

This pathway is Folate biosynthesis - Weeksella virosa.
KEGG pathway wvi00790
Class: Metabolism > Metabolism of cofactors and vitamins
